Organism: Afipia felis. Proteins placed by automatic annotation (unreviewed entries).

Sub-pathway: IMP from 5-formamido-1-(5-phospho-D-ribosyl)imidazole-4-carboxamide
Step 1 of 1: IMP cyclohydrolase (EC 3.5.4.10); phosphoribosylaminoimidazolecarboxamide formyltransferase (EC 2.1.2.3). Genes: purH (BN961_03551, A0A090MRZ3)
  IMP + H2O = 5-formamido-1-(5-phospho-D-ribosyl)imidazole-4-carboxamide [RHEA:18445]
  (6R)-10-formyltetrahydrofolate + 5-amino-1-(5-phospho-beta-D-ribosyl)imidazole-4-carboxamide = 5-formamido-1-(5-phospho-D-ribosyl)imidazole-4-carboxamide + (6S)-5,6,7,8-tetrahydrofolate [RHEA:22192]

Sub-pathway: N(1)-(5-phospho-D-ribosyl)glycinamide from 5-phospho-alpha-D-ribose 1-diphosphate
Step 1 of 2: amidophosphoribosyltransferase (EC 2.4.2.14). Genes: purF (BN961_01695, A0A090MLK7)
  5-phospho-beta-D-ribosylamine + L-glutamate + diphosphate = 5-phospho-alpha-D-ribose 1-diphosphate + L-glutamine + H2O [RHEA:14905]
Step 2 of 2: phosphoribosylamine--glycine ligase (EC 6.3.4.13). Genes: purD (BN961_02773, A0A090N815)
  5-phospho-beta-D-ribosylamine + glycine + ATP = N(1)-(5-phospho-beta-D-ribosyl)glycinamide + ADP + phosphate + H(+) [RHEA:17453]

Sub-pathway: N(2)-formyl-N(1)-(5-phospho-D-ribosyl)glycinamide from N(1)-(5-phospho-D-ribosyl)glycinamide (10-formyl THF route)
Step 1 of 1: phosphoribosylglycinamide formyltransferase 1 (EC 2.1.2.2). Genes: purN (BN961_01657, A0A090N7A1)
  N(1)-(5-phospho-beta-D-ribosyl)glycinamide + (6R)-10-formyltetrahydrofolate = N(2)-formyl-N(1)-(5-phospho-beta-D-ribosyl)glycinamide + (6S)-5,6,7,8-tetrahydrofolate + H(+) [RHEA:15053]

Sub-pathway: 5-amino-1-(5-phospho-D-ribosyl)imidazole from N(2)-formyl-N(1)-(5-phospho-D-ribosyl)glycinamide
Step 1 of 2: phosphoribosylformylglycinamidine synthase (EC 6.3.5.3). Genes: purL (BN961_00873, A0A090MJ31), purS (BN961_00871, A0A090MPA6)
  N(2)-formyl-N(1)-(5-phospho-beta-D-ribosyl)glycinamide + L-glutamine + ATP + H2O = 2-formamido-N(1)-(5-O-phospho-beta-D-ribosyl)acetamidine + L-glutamate + ADP + phosphate + H(+) [RHEA:17129]
Step 1 of 2: phosphoribosylformylglycinamidine synthase (EC 6.3.5.3); glutaminase (EC 3.5.1.2). Genes: purQ (BN961_00872, A0A090MIY5)
  N(2)-formyl-N(1)-(5-phospho-beta-D-ribosyl)glycinamide + L-glutamine + ATP + H2O = 2-formamido-N(1)-(5-O-phospho-beta-D-ribosyl)acetamidine + L-glutamate + ADP + phosphate + H(+) [RHEA:17129]
  L-glutamine + H2O = L-glutamate + NH4(+) [RHEA:15889]
Step 2 of 2: phosphoribosylformylglycinamidine cyclo-ligase (EC 6.3.3.1). Genes: purM (BN961_01656, A0A090MPQ6)
  2-formamido-N(1)-(5-O-phospho-beta-D-ribosyl)acetamidine + ATP = 5-amino-1-(5-phospho-beta-D-ribosyl)imidazole + ADP + phosphate + H(+) [RHEA:23032]

Sub-pathway: 5-amino-1-(5-phospho-D-ribosyl)imidazole-4-carboxylate from 5-amino-1-(5-phospho-D-ribosyl)imidazole (N5-CAIR route)
Step 1 of 2: 5-(carboxyamino)imidazole ribonucleotide synthase (EC 6.3.4.18). Genes: purK (BN961_00512, A0A090MHW3)
  5-amino-1-(5-phospho-beta-D-ribosyl)imidazole + hydrogencarbonate + ATP = 5-carboxyamino-1-(5-phospho-D-ribosyl)imidazole + ADP + phosphate + 2 H(+) [RHEA:19317]
Step 2 of 2: 5-(carboxyamino)imidazole ribonucleotide mutase (EC 5.4.99.18). Genes: purE (BN961_00513, A0A090MLD6)
  5-carboxyamino-1-(5-phospho-D-ribosyl)imidazole + H(+) = 5-amino-1-(5-phospho-D-ribosyl)imidazole-4-carboxylate [RHEA:13193]

Sub-pathway: 5-amino-1-(5-phospho-D-ribosyl)imidazole-4-carboxamide from 5-amino-1-(5-phospho-D-ribosyl)imidazole-4-carboxylate
Step 1 of 2: phosphoribosylaminoimidazolesuccinocarboxamide synthase (EC 6.3.2.6). Genes: purC (BN961_00870, A0A090N6U8)
  5-amino-1-(5-phospho-D-ribosyl)imidazole-4-carboxylate + L-aspartate + ATP = (2S)-2-[5-amino-1-(5-phospho-beta-D-ribosyl)imidazole-4-carboxamido]succinate + ADP + phosphate + 2 H(+) [RHEA:22628]
Step 2 of 2: adenylosuccinate lyase (EC 4.3.2.2). Genes: purB (BN961_00886, A0A090MPB7)
  N(6)-(1,2-dicarboxyethyl)-AMP = fumarate + AMP [RHEA:16853]
  (2S)-2-[5-amino-1-(5-phospho-beta-D-ribosyl)imidazole-4-carboxamido]succinate = 5-amino-1-(5-phospho-beta-D-ribosyl)imidazole-4-carboxamide + fumarate [RHEA:23920]

Sub-pathway: formate from 10-formyl-5,6,7,8-tetrahydrofolate
Step 1 of 1: formyltetrahydrofolate deformylase (EC 3.5.1.10). Genes: purU (BN961_00721, A0A090MM16)
  (6R)-10-formyltetrahydrofolate + H2O = (6S)-5,6,7,8-tetrahydrofolate + formate + H(+) [RHEA:19833]

Pathway: IMP biosynthesis via de novo pathway (purine metabolism) in Afipia felis.
